Organism: Heterocephalus glaber
Source: Rat Genome Database Pathway Ontology annotations
Evidence codes: ISO sequence orthology

Genes annotated directly (1):
- G6pc1 (glucose-6-phosphatase catalytic subunit 1): ISO PMID:8865366

Pathway: altered galactose metabolic pathway
Those pathways of galactose metabolism that deviate from what their normal course should be. An aberrant galactose metabolic pathways, alone or in combination with other pathways underlies various diseases. One example is the involvement of aberrant galactose catabolism in cancer.
Identifier: PW:0000306
Parent terms: is a galactose metabolic pathway; is a altered carbohydrate metabolic pathway
